Organism: Flavobacterium aquariorum. Proteins placed by automatic annotation (unreviewed entries).

Sub-pathway: pyridoxal 5'-phosphate from pyridoxine 5'-phosphate
Step 1 of 1: pyridoxal 5'-phosphate synthase (EC 1.4.3.5). Genes: pdxH (DOS84_12745, A0A2W7VLZ6)
  pyridoxine 5'-phosphate + O2 = pyridoxal 5'-phosphate + H2O2 [RHEA:15149]
  pyridoxamine 5'-phosphate + O2 + H2O = pyridoxal 5'-phosphate + H2O2 + NH4(+) [RHEA:15817]

Pathway: pyridoxal 5'-phosphate salvage (cofactor metabolism) in Flavobacterium aquariorum.
